MapMan bin: Protein homeostasis > ubiquitin-proteasome system > membrane-associated protein degradation > CDC48-NPL4-UFD1 chaperone complex
Species: Solanum lycopersicum
Database: MapMan bin assignment (MapMan store resource 539)
Identifier: 19.2.4.1
Parent bin: Protein homeostasis > ubiquitin-proteasome system > membrane-associated protein degradation
Child terms with annotated genes: Protein homeostasis > ubiquitin-proteasome system > membrane-associated protein degradation > CDC48-NPL4-UFD1 chaperone complex > platform ATPase component CDC48 (7); Protein homeostasis > ubiquitin-proteasome system > membrane-associated protein degradation > CDC48-NPL4-UFD1 chaperone complex > component UFD1 (1); Protein homeostasis > ubiquitin-proteasome system > membrane-associated protein degradation > CDC48-NPL4-UFD1 chaperone complex > component NPL4 (1)

Protein homeostasis > ubiquitin-proteasome system > membrane-associated protein degradation > CDC48-NPL4-UFD1 chaperone complex > platform ATPase component CDC48 (7):
LOC101266417, LOC101246391, LOC101265798, LOC101259229, LOC101266255, LOC101245092, LOC101266129

Protein homeostasis > ubiquitin-proteasome system > membrane-associated protein degradation > CDC48-NPL4-UFD1 chaperone complex > component UFD1 (1):
LOC101248524

Protein homeostasis > ubiquitin-proteasome system > membrane-associated protein degradation > CDC48-NPL4-UFD1 chaperone complex > component NPL4 (1):
LOC101248688
